L-proline biosynthesis in Medicago sativa

Class: Amino-acid biosynthesis. Proteins placed by automatic annotation (unreviewed entries).

Sub-pathway: L-glutamate 5-semialdehyde from L-glutamate
Step 2 of 2: glutamate-5-semialdehyde dehydrogenase (EC 1.2.1.41); glutamate 5-kinase (EC 2.7.2.11). Genes: P5CS-1 (Q43559)
  L-glutamate 5-semialdehyde + phosphate + NADP(+) = L-glutamyl 5-phosphate + NADPH + H(+) [RHEA:19541]
  L-glutamate + ATP = L-glutamyl 5-phosphate + ADP [RHEA:14877]
